Pathway: Ubiquinone and other terpenoid-quinone biosynthesis - Besnoitia besnoiti
KEGG pathway bbes00130
Organism: Besnoitia besnoiti (Eukaryotes > Protists > Alveolates > Apicomplexans)
The steps and any description are KEGG's general ones. This genome's genes are matched to them by orthology.
Only part of this genome's gene assignments is listed here.
Class: Metabolism > Metabolism of cofactors and vitamins

Ubiquinone (UQ), also called coenzyme Q, and plastoquinone (PQ) are electron carriers in oxidative phosphorylation and photosynthesis, respectively. The quinoid nucleus of ubiquinone is derived from the shikimate pathway; 4-hydroxybenzoate is directly formed from chorismate in bacteria, while it can be formed from either chorismate or tyrosine in yeast. The following biosynthesis of terpenoid moiety involves reactions of prenylation, decarboxylation, and three hydroxylations alternating with three methylations. The order of these reactions are somewhat different between bacteria and yeast. Phylloquinone (vitamin K1), menaquinone (vitamin K2), and tocopherol (vitamin E) are fat-soluble vitamins. Phylloquinone is a compound present in all photosynthetic plants serving as a cofactor for photosystem I-mediated electron transport. Menaquinone is an obligatory component of the electron-transfer pathway in bacteria.

## Reactions
- 3-Methoxy-4-hydroxy-5-polyprenylbenzoate => 2-Polyprenyl-6-methoxyphenol. 3-Methoxy-4-hydroxy-5-polyprenylbenzoate <=> 2-Polyprenyl-6-methoxyphenol + CO2 (R08772, EC 4.1.1.130). Catalysed by 4-hydroxy-3-methoxy-5-polyprenylbenzoate decarboxylase: BESB_029930.
